Organism: Solanum tuberosum
Source: MapMan bin assignment (Mercator4 v7, UniTato)

Genes assigned to this bin (1):
- Soltu.DM.10G030180

MapMan bin: Photosynthesis > photophosphorylation > photosystem II > PS-II complex > component *(PsbY)
Identifier: 1.1.1.2.13
Parent bin: Photosynthesis > photophosphorylation > photosystem II > PS-II complex
